N(7)-methylguanine-tRNA biosynthesis in Zymoseptoria tritici IPO323

Class: tRNA modification. Proteins placed by automatic annotation (unreviewed entries).

Member: tRNA (guanine(46)-N(7))-methyltransferase (EC 2.1.1.33). Genes: TRM8 (MYCGRDRAFT_32730, F9WYF7)
  guanosine(46) in tRNA + S-adenosyl-L-methionine = N(7)-methylguanosine(46) in tRNA + S-adenosyl-L-homocysteine [RHEA:42708]
Other members. Genes: MYCGRDRAFT_42169 (F9XB29)
